L-cysteine biosynthesis I

Organism: Beta vulgaris subsp. vulgaris
Source: SugarbeetCyc enzyme list, placed on PMN pathways by enzyme name (computationally predicted pathway/genome database)

Reactions in order:
1. L-serine + acetyl-CoA => O-acetyl-L-serine + coenzyme A (EC 2.3.1.30; SERINE-O-ACETTRAN-RXN)
   enzyme: serine acetyltransferase, encoded by BV4_084940_YYDI, BV4_090050_UTDD
2. O-acetyl-L-serine + hydrogen sulfide => L-cysteine + acetate + H+ (EC 2.5.1.47; ACSERLY-RXN)
   enzyme: O-acetylserine sulfhydrylase, encoded by BV1_004430_OGPG, BV4_082400_QDFF, BV4_082410_MMYG, BV4_090220_NPUU, BV3_058740_PIAH, BV5_125430_YJCZ, BV6_143250_CKDY

Genes (9): BV4_084940_YYDI, BV4_090050_UTDD, BV1_004430_OGPG, BV4_082400_QDFF, BV4_082410_MMYG, BV4_090220_NPUU, BV3_058740_PIAH, BV5_125430_YJCZ, BV6_143250_CKDY

Identifier: CYSTSYN-PWY
Pathway class: L-cysteine Biosynthesis
Linked pathways: L-cysteine -> L-methionine biosynthesis I; L-serine -> L-serine biosynthesis I
Evidence in the reference record: experimental

Summary (from the reference record of this pathway):
Cysteine biosynthesis represents the final step of sulfate assimilatory reduction and the sole entry point of reduced sulfur into an organic form in plants. Serine provides the amino acid backbone for cysteine synthesis which proceeds via the acetyl-activated intermediate O-acetylserine. Cysteine is not only a protein constituent, but a substrate for methionine biosynthesis, and a precursor for the synthesis of essential molecules such as glutathione, thiamine, biotin and coenzyme A. Both enzymes and the whole pathway occur in plastids, cytosol, and mitochondria. There are possible cross-talk and compensation of cysteine biosynthesis among the three subcellular locations[PMID 17293560]. Regulation mechanisms (reviewed in[PMID 16386330]): SAT activity limits the rate of cysteine formation. The cytosolic SAT isoforms are feedback inhibited by cysteine. In addition, SAT activity is regulated via the cysteine synthase complex (CSC) which consists of a dimmer of homotrimer SAT and a homodimer OAS-TL. By forming the complex, SAT becomes active whereas OAS-TL becomes inactive. When sulfide is in limited supply and OAS accumulates, it triggers the dissociation of the CSC complex. Thus SAT becomes inactive and consequently the consumption of serine and acetyl-CoA stops. The Arabidopsis genome contains five SAT genes and nine OAS-TL genes. SAT1, 3 and 5 are the predominantly expressed isoforms. The high Km of SAT2 and 4 suggests these two isoforms not likely important for cysteine biosynthesis in vivo[PMID 15579666]. OAS-TL A1, B and C are the three most expressed OAS-TL genes and the activities of the three isoforms have been characterized[PMID 10940562].
